Pyridoxine 5'-phosphate biosynthesis in Pseudomonas floridensis

Class: Cofactor biosynthesis. Proteins placed by automatic annotation (unreviewed entries).

Sub-pathway: pyridoxine 5'-phosphate from D-erythrose 4-phosphate
Step 2 of 5: 4-phosphoerythronate dehydrogenase (EC 1.1.1.290). Genes: pdxB (BZK31_05830, A0A1X0N9I1)
  4-phospho-D-erythronate + NAD(+) = (R)-3-hydroxy-2-oxo-4-phosphooxybutanoate + NADH + H(+) [RHEA:18829]
Step 3 of 5: phosphoserine transaminase (EC 2.6.1.52). Genes: serC (BZK31_19950, A0A1X0N2F8)
  O-phospho-L-serine + 2-oxoglutarate = 3-phosphooxypyruvate + L-glutamate [RHEA:14329]
  4-(phosphooxy)-L-threonine + 2-oxoglutarate = (R)-3-hydroxy-2-oxo-4-phosphooxybutanoate + L-glutamate [RHEA:16573]
Step 4 of 5: 4-hydroxythreonine-4-phosphate dehydrogenase (EC 1.1.1.262). Genes: pdxA (BZK31_18650, A0A1X0N2U4)
  4-(phosphooxy)-L-threonine + NAD(+) = 3-amino-2-oxopropyl phosphate + CO2 + NADH [RHEA:32275]
Step 5 of 5: pyridoxine 5'-phosphate synthase (EC 2.6.99.2). Genes: pdxJ (BZK31_21835, A0A1X0N143)
  3-amino-2-oxopropyl phosphate + 1-deoxy-D-xylulose 5-phosphate = pyridoxine 5'-phosphate + phosphate + 2 H2O + H(+) [RHEA:15265]
